1,4-dihydroxy-2-naphthoate biosynthesis in Corynebacterium bovis

Class: Quinol/quinone metabolism. Proteins placed by automatic annotation (unreviewed entries).

Sub-pathway: 1,4-dihydroxy-2-naphthoate from chorismate
Step 2 of 7: 2-succinyl-5-enolpyruvyl-6-hydroxy-3-cyclohexene-1-carboxylic-acid synthase (EC 2.2.1.9). Genes: menD (CXF42_06565, A0A3R8QHH5)
  isochorismate + 2-oxoglutarate + H(+) = 5-enolpyruvoyl-6-hydroxy-2-succinyl-cyclohex-3-ene-1-carboxylate + CO2 [RHEA:25593]
Step 4 of 7: o-succinylbenzoate synthase (EC 4.2.1.113). Genes: menC (CXF42_06560, A0A3R8QJX4)
  (1R,6R)-6-hydroxy-2-succinyl-cyclohexa-2,4-diene-1-carboxylate = 2-succinylbenzoate + H2O [RHEA:10196]
Step 6 of 7: 1,4-dihydroxy-2-naphthoyl-CoA synthase (EC 4.1.3.36). Genes: menB (CXF42_06555, A0A3R8PJZ1)
  2-succinylbenzoyl-CoA + H(+) = 1,4-dihydroxy-2-naphthoyl-CoA + H2O [RHEA:26562]
